A KEGG organism pathway
Organism: Proteus terrae subsp. cibarius (Prokaryotes > Bacteria > Enterobacteria > Proteus)
The steps and any description are KEGG's general ones. This genome's genes are matched to them by orthology.

[Genes]
- F9282_14450: phage tail protein [K26967]
- F9282_14445: phage tail protein [K26968]

The pathway described above: Virion - Bacteriophage lambda - Proteus terrae subsp. cibarius
KEGG pathway pcib03258
Class: Genetic Information Processing > Information processing in viruses
